Translation factors in Halostagnicola larsenii XH-48

Genome GCF_000517625.1 (Euryarchaeota); 13 of 21 orthologous groups present.

- SUI1, Translation initiation factor 1 (eIF-1/SUI1) (COG0023): HALLA_RS12865 (WP_049953737.1, 97 aa), HALLA_RS13070 (WP_049953771.1, 98 aa)
- Efp, Translation elongation factor P (EF-P)/translation initiation factor 5A (eIF-5A) (COG0231): HALLA_RS10965 (WP_049953390.1, 124 aa)
- InfA, Translation initiation factor IF-1 (COG0361): HALLA_RS10580 (WP_082146691.1, 94 aa), HALLA_RS13165 (WP_049953788.1, 95 aa)
- FusA, Translation elongation factor EF-G, a GTPase (COG0480): HALLA_RS00485 (WP_049951553.1, 728 aa)
- InfB, Translation initiation factor IF-2, a GTPase (COG0532): HALLA_RS03805 (WP_049952145.1, 599 aa)
- SUI2, Translation initiation factor 2, alpha subunit (eIF-2alpha) (COG1093): HALLA_RS03160 (WP_049952025.1, 266 aa)
- GCD2, Translation initiation factor 2B subunit, eIF-2B alpha/beta/delta family (COG1184): HALLA_RS05690 (WP_049952478.1, 283 aa), HALLA_RS12815 (WP_049953728.1, 471 aa)
- eRF1, Peptide chain release factor 1 (eRF1) (COG1503): HALLA_RS02115 (WP_049951840.1, 313 aa), HALLA_RS10820 (WP_049953358.1, 419 aa)
- GCD7, Translation initiation factor 2, beta subunit (eIF-2beta)/eIF-5 N-terminal domain (COG1601): HALLA_RS10450 (WP_049953295.1, 203 aa)
- TIF6, Translation initiation factor 6 (eIF-6) (COG1976): HALLA_RS00520 (WP_049951560.1, 221 aa)
- EFB1, Translation elongation factor EF-1beta (COG2092): HALLA_RS08885 (WP_049953018.1, 88 aa)
- TEF1, Translation elongation factor EF-1alpha (GTPase) (COG5256): HALLA_RS12010 (WP_049953580.1, 422 aa)
- GCD11, Translation initiation factor 2, gamma subunit (eIF-2gamma, GTPase) (COG5257): HALLA_RS12350 (WP_049953641.1, 410 aa)
Not found in this genome: TufA (COG0050), Pth (COG0193), PrfA (COG0216), Tsf (COG0264), InfC (COG0290), PrfB (COG1186), SelB (COG3276), PrfC (COG4108)
